EMBL GEMs Mariprofundus micogutta ET2: Threonine and Lysine Metabolism
Organism: Mariprofundus micogutta ET2
13 reactions and 15 genes.
The model file names no subsystems; reactions are grouped by the subsystem or pathway that their identifiers have in BiGG, VMH, KEGG or MetaCyc, so a group may be only a fragment of its pathway.

- L-Aspartate + ATP ⇌ 4-Phospho-L-aspartate + ADP in the cytosol. Aspartate kinase (EC 2.7.2.4), encoded by WP_072660597.1.
- L-Aspartate 4-semialdehyde + NADP+ + Phosphate ⇌ 4-Phospho-L-aspartate + H+ + NADPH in the cytosol. Aspartate-semialdehyde dehydrogenase (EC 1.2.1.11), encoded by WP_072660011.1.
- L-Allo-threonine + NADP+ ⇌ L-2-Amino-3-oxobutanoate + H+ + NADPH in the cytosol. L-allo-threonine dehydrogenase (EC 1.1.1.381), encoded by WP_072660197.1 or WP_072660654.1.
- L-Homoserine + NADP+ ⇌ L-Aspartate 4-semialdehyde + H+ + NADPH in the cytosol. Homoserine dehydrogenase (NADPH) (EC 1.1.1.3), encoded by WP_072659883.1.
- L-Aspartate 4-semialdehyde + Pyruvate → 2,3-Dihydrodipicolinate + H+ + 2 H2O in the cytosol. Dihydrodipicolinate synthase, encoded by WP_072660109.1.
- 2,3-Dihydrodipicolinate + H+ + NADPH → NADP+ + 2,3,4,5-Tetrahydrodipicolinate in the cytosol. Dihydrodipicolinate reductase (NADPH) (EC 1.3.1.26), encoded by WP_072658401.1.
- H2O + Succinyl-CoA + 2,3,4,5-Tetrahydrodipicolinate → CoA + N-Succinyl-2-L-amino-6-oxoheptanedioate in the cytosol. Tetrahydrodipicolinate succinylase (EC 2.3.1.117), encoded by WP_072658879.1.
- 2-Oxoglutarate + N-Succinyl-LL-2,6-diaminoheptanedioate ⇌ L-Glutamate + N-Succinyl-2-L-amino-6-oxoheptanedioate in the cytosol. Succinyldiaminopimelate transaminase (EC 2.6.1.17), encoded by WP_083530409.1.
- ATP + L-Homoserine → ADP + H+ + O-Phospho-L-homoserine in the cytosol. Homoserine kinase (EC 2.7.1.39), encoded by WP_072660402.1.
- H2O + O-Phospho-L-homoserine → Phosphate + L-Threonine in the cytosol. Threonine synthase (EC 4.2.3.1), encoded by WP_072659882.1 or WP_083530579.1.
- H2O + N-Succinyl-LL-2,6-diaminoheptanedioate → LL-2,6-Diaminoheptanedioate + Succinate in the cytosol. Succinyl-diaminopimelate desuccinylase (EC 3.5.1.18), encoded by WP_072660288.1.
- LL-2,6-Diaminoheptanedioate ⇌ Meso-2,6-Diaminoheptanedioate in the cytosol. Diaminopimelate epimerase (EC 5.1.1.7), encoded by WP_072660290.1.
- Meso-2,6-Diaminoheptanedioate + H+ → CO2 + L-Lysine in the cytosol. Diaminopimelate decarboxylase (EC 4.1.1.20), encoded by WP_072658877.1.